# Protein homeostasis > protein repair

Organism: Micromonas commoda
Source: MapMan bin assignment (PLAZA 5.0)

Protein homeostasis > protein repair > protein-L-isoaspartate methyltransferase (1):
MCO16G146

Identifier: 19.5
Parent bin: Protein homeostasis
Child terms with annotated genes: Protein homeostasis > protein repair > protein-L-isoaspartate methyltransferase (1)
